Pathway: Glycerolipid metabolism - Caulobacter henricii
KEGG pathway chq00561
Organism: Caulobacter henricii (Prokaryotes > Bacteria > Alphaproteobacteria > Caulobacter)
The steps and any description are KEGG's general ones. This genome's genes are matched to them by orthology.
Class: Metabolism > Lipid metabolism

Reactions:
* 1-Acyl-sn-glycerol 3-phosphate => Phosphatidate. Phosphatidate + CoA <=> 1-Acyl-sn-glycerol 3-phosphate + Acyl-CoA (R02241, EC 2.3.1.51). Catalysed by 1-acyl-sn-glycerol-3-phosphate acyltransferase: AQ619_10800.
* Glycerol => sn-Glycerol 3-phosphate. ATP + Glycerol <=> ADP + sn-Glycerol 3-phosphate (R00847, EC 2.7.1.30). Catalysed by glycerol kinase: AQ619_10210.
* Acyl phosphate + sn-Glycerol 3-phosphate => 1-Acyl-sn-glycerol 3-phosphate. Acyl phosphate + sn-Glycerol 3-phosphate <=> 1-Acyl-sn-glycerol 3-phosphate + Orthophosphate (R12241, EC 2.3.1.275). Catalysed by acyl phosphate:glycerol-3-phosphate acyltransferase: AQ619_10295.
* 1,2-Diacyl-sn-glycerol => 1,2-Diacyl-3-alpha-D-glucosyl-sn-glycerol. UDP-glucose + 1,2-Diacyl-sn-glycerol <=> UDP + 1,2-Diacyl-3-alpha-D-glucosyl-sn-glycerol (R10850, EC 2.4.1.337). Catalysed by 1,2-diacylglycerol 3-alpha-glucosyltransferase/glucuronosyltransferase: AQ619_02045.
* D-Glyceraldehyde <=> D-Glycerate. D-Glyceraldehyde + NAD+ + H2O <=> D-Glycerate + NADH + H+ (R01752, EC 1.2.1.3). Catalysed by aldehyde dehydrogenase (NAD+): AQ619_01955.
* D-Glycerate => 3-Phospho-D-glycerate. ATP + D-Glycerate <=> ADP + 3-Phospho-D-glycerate (R01514, EC 2.7.1.31). Catalysed by D-glycerate 3-kinase: AQ619_13900.
* Acyl-[acyl-carrier protein] => Acyl phosphate. Acyl-[acyl-carrier protein] + Orthophosphate <=> Acyl phosphate + Acyl-carrier protein (R12240, EC 2.3.1.274). Catalysed by phosphate acyltransferase: AQ619_09915.
